Pathway: Glutathione metabolism - Photorhabdus laumondii subsp. laumondii TTO1
KEGG pathway plu00480
Organism: Photorhabdus laumondii subsp. laumondii TTO1 (Prokaryotes > Bacteria > Enterobacteria > Photorhabdus)
Genes are placed on KEGG's reference pathway by orthology. The organism may not use every step.
Class: Metabolism > Metabolism of other amino acids

## Glutathione biosynthesis, glutamate => glutathione (module M00118, complete in this genome)
1) L-Glutamate => gamma-L-Glutamyl-L-cysteine. ATP + L-Glutamate + L-Cysteine <=> ADP + Orthophosphate + gamma-L-Glutamyl-L-cysteine (R00894, EC 6.3.2.2). Catalysed by glutamate---cysteine ligase: gshA (plu1252).
2) gamma-L-Glutamyl-L-cysteine => Glutathione. ATP + gamma-L-Glutamyl-L-cysteine + Glycine <=> ADP + Orthophosphate + Glutathione (R00497, EC 6.3.2.3). Catalysed by glutathione synthase: gshB (plu1184).

## Further reactions
  5-Oxoproline => L-Glutamate. ATP + 5-Oxoproline + 2 H2O <=> ADP + Orthophosphate + L-Glutamate (R00251, EC 3.5.2.9). Catalysed by 5-oxoprolinase (ATP-hydrolysing) subunit A: unnamed protein product (plu4304).
  NADPH + Glutathione disulfide => NADP+ + Glutathione. 2 Glutathione + NADP+ <=> Glutathione disulfide + NADPH + H+ (R00115, EC 1.8.1.7). Catalysed by glutathione reductase (NADPH): gor (plu0375).
  Glutathione => Cys-Gly + L-Glutamate. Glutathione + H2O <=> Cys-Gly + L-Glutamate (R00494, EC 3.4.19.13). Catalysed by gamma-glutamyltranspeptidase / glutathione hydrolase: ggt (plu3908).
  Cys-Gly => Glycine + L-Cysteine. Cys-Gly + H2O <=> L-Cysteine + Glycine (R00899, EC 3.4.11.1, 3.4.11.2, 3.4.11.23, 3.4.13.-). Catalysed by leucyl aminopeptidase: pepA (plu4481); aminopeptidase N: pepN (plu1755); dipeptidase D: pepD (plu1240); PepB aminopeptidase: pepB (plu3276).
  Glutathione + L-Amino acid => (5-L-Glutamyl)-L-amino acid + Cys-Gly. Glutathione + L-Amino acid <=> Cys-Gly + (5-L-Glutamyl)-L-amino acid (R01262, EC 2.3.2.2). Catalysed by gamma-glutamyltranspeptidase / glutathione hydrolase: ggt.
  RX + Glutathione => R-S-Glutathione. RX + Glutathione <=> Halide + R-S-Glutathione (R03522, EC 2.5.1.18). Catalysed by glutathione S-transferase: gst (plu2594), unnamed protein product (plu1572).
  R-S-Glutathione => R-S-Cysteinylglycine + L-Glutamate. R-S-Glutathione + H2O <=> R-S-Cysteinylglycine + L-Glutamate (R03916, EC 2.3.2.2). Catalysed by gamma-glutamyltranspeptidase / glutathione hydrolase: ggt.
  R-S-Cysteinylglycine => S-Substituted L-cysteine + Glycine. R-S-Cysteinylglycine + H2O <=> S-Substituted L-cysteine + Glycine (R04951, EC 3.4.11.1, 3.4.11.2, 3.4.11.23, 3.4.13.-). Catalysed by leucyl aminopeptidase: pepA; aminopeptidase N: pepN; dipeptidase D: pepD; PepB aminopeptidase: pepB.
  NADP+ => NADPH. Isocitrate + NADP+ <=> 2-Oxoglutarate + CO2 + NADPH + H+ (R00267, EC 1.1.1.42). Catalysed by isocitrate dehydrogenase: icd (plu2801).
  NADP+ => NADPH. 6-Phospho-D-gluconate + NADP+ <=> D-Ribulose 5-phosphate + CO2 + NADPH + H+ (R01528, EC 1.1.1.44). Catalysed by 6-phosphogluconate dehydrogenase: gnd (plu1560).
  NADP+ => NADPH. beta-D-Glucose 6-phosphate + NADP+ <=> D-Glucono-1,5-lactone 6-phosphate + NADPH + H+ (R02736, EC 1.1.1.363, 1.1.1.49). Catalysed by glucose-6-phosphate 1-dehydrogenase: zwf (plu2122).
  Putrescine => Spermidine. S-Adenosylmethioninamine + Putrescine <=> 5'-Methylthioadenosine + Spermidine (R01920, EC 2.5.1.16). Catalysed by spermidine synthase: speE (plu0843).
  Cadaverine => Aminopropylcadaverine. S-Adenosylmethioninamine + Cadaverine <=> 5'-Methylthioadenosine + Aminopropylcadaverine (R08359, EC 2.5.1.16). Catalysed by spermidine synthase: speE.

## Modules complete in this genome
  Glutathione biosynthesis, glutamate => glutathione (M00118)
